Thiamine metabolism in Bipolaris sorokiniana
Subsystem of Bipolaris_sorokiniana_COBRApy_compatible (JorgeAEP/JorgeEspejel_MasterThesis), a genome-scale metabolic model of Bipolaris sorokiniana. It holds 14 reactions and 13 genes.

reaction | equation | compartment | EC | gene rule | PMID
R07459: ATP:[sulfur-carrier protein] adenylyltransferase | ATP + Sulfur-carrier protein ⇌ Diphosphate + Adenylyl-[sulfur-carrier protein] | system | 2.7.7.73, 2.7.7.80 | COCSADRAFT_100535 | -
R07461: [enzyme]-S-sulfanyl-L-cysteine:adenylyl-[sulfur-carrier protein] sulfurtransferase | Reduced acceptor + [Enzyme]-S-sulfanylcysteine + Adenylyl-[sulfur-carrier protein] ⇌ AMP + Acceptor + [Enzyme]-cysteine + Thiocarboxy-[sulfur-carrier protein] | system | 2.8.1.4, 2.8.1.11 | COCSADRAFT_100535 | -
R07460: L-cysteine:[enzyme]-cysteine sulfurtransferase | L-Cysteine + [Enzyme]-cysteine ⇌ L-Alanine + [Enzyme]-S-sulfanylcysteine | system | 2.8.1.7 | COCSADRAFT_41616 | -
R09993: 4-amino-5-aminomethyl-2-methylpyrimidine aminohydrolase | H2O + 4-Amino-5-aminomethyl-2-methylpyrimidine ⇌ Ammonia + 4-Amino-5-hydroxymethyl-2-methylpyrimidine | system | 3.5.99.2, 3.5.99.- | COCSADRAFT_174289 | -
R02133: thiamin hydrolase | H2O + Thiamine ⇌ H+ + 4-Amino-5-hydroxymethyl-2-methylpyrimidine + 5-(2-Hydroxyethyl)-4-methylthiazole | system | 3.5.99.2 | COCSADRAFT_174289 | -
R03471: ATP:4-amino-5-hydroxymethyl-2-methylpyrimidine 5-phosphotransferase | ATP + 4-Amino-5-hydroxymethyl-2-methylpyrimidine ⇌ ADP + 4-Amino-2-methyl-5-(phosphooxymethyl)pyrimidine | system | 2.7.1.49 | COCSADRAFT_174289 | -
R04509: ATP:4-amino-2-methyl-5-phosphomethylpyrimidine phosphotransferase | ATP + 4-Amino-2-methyl-5-(phosphooxymethyl)pyrimidine ⇌ ADP + 4-Amino-5-hydroxymethyl-2-methylpyrimidine diphosphate | system | 2.7.4.7 | COCSADRAFT_174289 | -
R03223: 2-methyl-4-amino-5-hydroxymethylpyrimidine-diphosphate:4-methyl-5-(2-phosphoethyl)-thiazole 2-methyl-4-aminopyridine-5-methenyltransferase | 4-Methyl-5-(2-phosphooxyethyl)thiazole + 4-Amino-5-hydroxymethyl-2-methylpyrimidine diphosphate ⇌ Diphosphate + Thiamin monophosphate | system | 2.5.1.3 | COCSADRAFT_327297 or COCSADRAFT_174289 | -
R02135: thiamin monophosphate phosphohydrolase | H2O + Thiamin monophosphate ⇌ Orthophosphate + Thiamine | system | 3.1.3.1, 3.1.3.2, 3.1.3.100 | COCSADRAFT_116949 or COCSADRAFT_188013 or COCSADRAFT_35409 or COCSADRAFT_119309 or COCSADRAFT_105173 or COCSADRAFT_76678 | -
R00619: ATP:thiamine diphosphotransferase | ATP + Thiamine ⇌ AMP + Thiamin diphosphate | system | 2.7.6.2 | COCSADRAFT_121144 | -
R11319: ADP:thiamin-diphosphate phosphotransferase | ADP + Thiamin diphosphate ⇌ AMP + Thiamin triphosphate | system | 2.7.4.3 | COCSADRAFT_102093 | -
R10712: 2-methyl-4-amino-5-hydroxymethylpyrimidine-diphosphate:2-(2-carboxy-4-methylthiazol-5-yl)ethyl phosphate 2-methyl-4-aminopyrimidine-5-methenyltransferase | 4-Amino-5-hydroxymethyl-2-methylpyrimidine diphosphate + 2-(2-Carboxy-4-methylthiazol-5-yl)ethyl phosphate ⇌ CO2 + Diphosphate + Thiamin monophosphate | system | 2.5.1.3 | COCSADRAFT_327297 or COCSADRAFT_174289 | -
R04448: ATP:4-methyl-5-(2-hydroxyethyl)thiazole 2-phosphotransferase | ATP + 5-(2-Hydroxyethyl)-4-methylthiazole ⇌ ADP + 4-Methyl-5-(2-phosphooxyethyl)thiazole | system | 2.7.1.50 | COCSADRAFT_327297 | -
R10685: NAD+:glycine ADP-D-ribosyltransferase (dehydroalanine-producing) | NAD+ + Glycine + [Protein]-L-cysteine ⇌ 3 H2O + Nicotinamide + ADP-5-ethyl-4-methylthiazole-2-carboxylate + [Protein]-dehydroalanine | system | 2.4.2.60 | COCSADRAFT_38262 | -